Tricarboxylic acid cycle in Amycolatopsis arida

Class: Carbohydrate metabolism. Proteins placed by automatic annotation (unreviewed entries).

Sub-pathway: isocitrate from oxaloacetate
Step 1 of 2: citrate synthase (unknown stereospecificity) (EC 2.3.3.16); citrate (Si)-synthase (EC 2.3.3.1). Genes: SAMN05421810_102638 (A0A1I5QH50)
  oxaloacetate + acetyl-CoA + H2O = citrate + CoA + H(+) [RHEA:16845]

Sub-pathway: succinyl-CoA from 2-oxoglutarate (dehydrogenase route)
Step 1 of 1: dihydrolipoyllysine-residue succinyltransferase (EC 2.3.1.61); oxoglutarate dehydrogenase (succinyl-transferring) (EC 1.2.4.2). Genes: SAMN05421810_102268 (A0A1I5PEZ0)
  N(6)-[(R)-dihydrolipoyl]-L-lysyl-[protein] + succinyl-CoA = N(6)-[(R)-S(8)-succinyldihydrolipoyl]-L-lysyl-[protein] + CoA [RHEA:15213]
  N(6)-[(R)-lipoyl]-L-lysyl-[protein] + 2-oxoglutarate + H(+) = N(6)-[(R)-S(8)-succinyldihydrolipoyl]-L-lysyl-[protein] + CO2 [RHEA:12188]

Sub-pathway: succinate from succinyl-CoA (ligase route)
Step 1 of 1: succinate--CoA ligase (ADP-forming) (EC 6.2.1.5); succinate--CoA ligase (GDP-forming) (EC 6.2.1.4). Genes: sucC (SAMN05421810_105315, A0A1I5WWQ5), sucD (SAMN05421810_105314, A0A1I5WX50)
  succinate + ATP + CoA = succinyl-CoA + ADP + phosphate [RHEA:17661]
  GTP + succinate + CoA = succinyl-CoA + GDP + phosphate [RHEA:22120]

Sub-pathway: fumarate from succinate (eukaryal route)
Step 1 of 1: succinate dehydrogenase (EC 1.3.5.1). Genes: SAMN05421810_105271 (A0A1I5WTJ1)
  a quinone + succinate = fumarate + a quinol [RHEA:40523]

Sub-pathway: (S)-malate from fumarate
Step 1 of 1: fumarate hydratase (EC 4.2.1.2). Genes: fumC (SAMN05421810_102372, A0A1I5PR00)
  (S)-malate = fumarate + H2O [RHEA:12460]

Not placed at a step:
Other members. Genes: SAMN05421810_102648 (A0A1I5QIN2)
